EMBL GEMs Pontibacter akesuensis AKS 1T: Cofactor and Prosthetic Group Biosynthesis
Organism: Pontibacter akesuensis AKS 1T
121 reactions and 108 genes.
The model file names no subsystems; reactions are grouped by the subsystem or pathway that their identifiers have in BiGG, VMH, KEGG or MetaCyc, so a group may be only a fragment of its pathway.

1. Acyl-carrier protein synthase, EC 2.7.8.7
   Apoprotein + CoA → Acyl carrier protein + H+ + Adenosine 3',5'-bisphosphate  (cytosol)
   Genes: WP_068838362.1

2. 4-amino-4-deoxychorismate synthase, EC 2.6.1.85
   Chorismate + L-Glutamine → 4-amino-4-deoxychorismate + L-Glutamate  (cytosol)
   Genes: WP_068837405.1 and WP_082815403.1

3. 4-aminobenzoate synthase, EC 4.1.3.38
   4-amino-4-deoxychorismate → 4-Aminobenzoate + H+ + Pyruvate  (cytosol)
   Genes: WP_082815305.1 or WP_082815341.1

4. Dihydropteroate synthase, EC 2.5.1.15
   4-Aminobenzoate + 6-hydroxymethyl-dihydropterin pyrophosphate → Dihydropteroate + Diphosphate  (cytosol)
   Genes: WP_082815353.1

5. Dihydrofolate synthase, EC 6.3.2.17
   ATP + Dihydropteroate + L-Glutamate → ADP + 7,8-Dihydrofolate + H+ + Phosphate  (cytosol)
   Genes: WP_068839761.1 or WP_082815353.1

6. Dihydrofolate reductase, EC 1.5.1.3
   7,8-Dihydrofolate + H+ + NADPH ⇌ NADP+ + 5,6,7,8-Tetrahydrofolate  (cytosol)
   Genes: WP_068836679.1 or WP_068838060.1

7. 1-deoxy-D-xylulose 5-phosphate synthase, EC 2.2.1.7
   Glyceraldehyde 3-phosphate + H+ + Pyruvate → CO2 + 1-deoxy-D-xylulose 5-phosphate  (cytosol)
   Genes: WP_068840054.1

8. 1-deoxy-D-xylulose reductoisomerase, EC 1.1.1.267
   1-deoxy-D-xylulose 5-phosphate + H+ + NADPH → 2-C-methyl-D-erythritol 4-phosphate + NADP+  (cytosol)
   Genes: WP_068838382.1

9. 2-C-methyl-D-erythritol 4-phosphate cytidylyltransferase, EC 2.7.7.60
   2-C-methyl-D-erythritol 4-phosphate + CTP + H+ → 4-(cytidine 5'-diphospho)-2-C-methyl-D-erythritol + Diphosphate  (cytosol)
   Genes: WP_068837910.1

10. 4-(cytidine 5'-diphospho)-2-C-methyl-D-erythritol kinase, EC 2.7.1.148
   4-(cytidine 5'-diphospho)-2-C-methyl-D-erythritol + ATP → 2-phospho-4-(cytidine 5'-diphospho)-2-C-methyl-D-erythritol + ADP + H+  (cytosol)
   Genes: WP_068838478.1

11. 2-C-methyl-D-erythritol 2,4-cyclodiphosphate synthase, EC 4.6.1.12
   2-phospho-4-(cytidine 5'-diphospho)-2-C-methyl-D-erythritol → 2-C-methyl-D-erythritol 2,4-cyclodiphosphate + CMP  (cytosol)
   Genes: WP_068840041.1

12. Pyridoxine 5'-phosphate synthase
   1-deoxy-D-xylulose 5-phosphate + NAD+ + O-Phospho-4-hydroxy-L-threonine → CO2 + H+ + 2 H2O + NADH + Pyridoxine 5'-phosphate + Phosphate  (cytosol)
   Genes: WP_068836394.1 or (WP_068836394.1 and WP_068837408.1)

13. Pyridoxine 5'-phosphate oxidase, EC 1.4.3.5
   O2 + Pyridoxine 5'-phosphate → Hydrogen peroxide + Pyridoxal 5'-phosphate  (cytosol)
   Genes: WP_068837566.1 or WP_068839656.1

14. D-alanine transaminase
   D-Alanine + Pyridoxal 5'-phosphate → Pyridoxamine 5'-phosphate + Pyruvate  (cytosol)
   Genes: WP_068837701.1

15. Hypothetical enyme, EC 3.1.3.74
   H2O + Pyridoxamine 5'-phosphate → Phosphate + Pyridoxamine  (cytosol)

16. Pyridoxamine 5'-phosphate oxidase, EC 1.4.3.5
   H2O + O2 + Pyridoxamine 5'-phosphate → Hydrogen peroxide + Ammonium + Pyridoxal 5'-phosphate  (cytosol)
   Genes: WP_068837566.1 or WP_068839656.1

17. Alanine transaminase
   L-Alanine + Pyridoxal 5'-phosphate → Pyridoxamine 5'-phosphate + Pyruvate  (cytosol)
   Genes: WP_068837701.1

18. Pyridoxal 5-phosphate phosphatase, EC 3.1.3.74
   H2O + Pyridoxal 5'-phosphate → Phosphate + Pyridoxal  (cytosol)
   Genes: WP_068838013.1

19. Pyridoxal kinase, EC 2.7.1.35
   ATP + Pyridoxal → ADP + H+ + Pyridoxal 5'-phosphate  (cytosol)

20. Pyridoxine 5-phosphate phosphatase, EC 3.1.3.74
   H2O + Pyridoxine 5'-phosphate → Phosphate + Pyridoxine  (cytosol)
   Genes: WP_068838013.1

21. Thiazole phosphate synthesis
   ATP + L-Cysteine + 1-deoxy-D-xylulose 5-phosphate + L-Tyrosine → 4-Methyl-5-(2-phosphoethyl)-thiazole + L-Alanine + AMP + CO2 + H+ + H2O + Diphosphate + 4-Hydroxy-benzyl alcohol  (cytosol)
   Genes: WP_068836901.1

22. Thiamine-phosphate diphosphorylase, EC 2.5.1.3
   2-Methyl-4-amino-5-hydroxymethylpyrimidine diphosphate + 4-Methyl-5-(2-phosphoethyl)-thiazole + H+ → Diphosphate + Thiamin monophosphate  (cytosol)
   Genes: WP_068838319.1 or WP_068838323.1

23. Thiamine-phosphate kinase, EC 2.7.4.16
   ATP + Thiamin monophosphate → ADP + Thiamine diphosphate  (cytosol)
   Genes: WP_068838759.1

24. 2-oxoglutarate decarboxylase, EC 4.1.1.71
   2-Oxoglutarate + H+ + Thiamine diphosphate → CO2 + Succinate semialdehyde-thiamin diphosphate anion  (cytosol)

25. 2-succinyl-6-hydroxy-2,4-cyclohexadiene 1-carboxylate synthase
   Isochorismate + Succinate semialdehyde-thiamin diphosphate anion → 2-Succinyl-6-hydroxy-2,4-cyclohexadiene-1-carboxylate + Pyruvate + Thiamine diphosphate  (cytosol)
   Genes: WP_068836515.1

26. O-succinylbenzoate-CoA synthase, EC 4.2.1.113
   2-Succinyl-6-hydroxy-2,4-cyclohexadiene-1-carboxylate → H2O + O-Succinylbenzoate  (cytosol)
   Genes: WP_068839535.1

27. O-succinylbenzoate-CoA ligase, EC 6.2.1.26
   ATP + CoA + O-Succinylbenzoate → AMP + Diphosphate + O-Succinylbenzoyl-CoA  (cytosol)
   Genes: WP_068836518.1

28. Naphthoate synthase, EC 4.1.3.36
   O-Succinylbenzoyl-CoA → CoA + 1,4-Dihydroxy-2-naphthoate  (cytosol)
   Genes: WP_068838452.1

29. 1,4-dihydroxy-2-naphthoate octaprenyltransferase
   1,4-Dihydroxy-2-naphthoate + All-trans-Octaprenyl diphosphate → 2-Demethylmenaquinone 8 + CO2 + H+ + Diphosphate  (cytosol)
   Genes: WP_068838695.1

30. 1,4-dihydroxy-2-naphthoate octaprenyltransferase, EC 2.5.1.74
   1,4-Dihydroxy-2-naphthoate + H+ + All-trans-Octaprenyl diphosphate → 2-Demethylmenaquinol 8 + CO2 + Diphosphate  (cytosol)
   Genes: WP_068838695.1

31. S-adenosylmethione:2-demthylmenaquinole methyltransferase (menaquinone 8), EC 2.1.1.163
   2-Demethylmenaquinol 8 + S-Adenosyl-L-methionine → S-Adenosyl-L-homocysteine + H+ + Menaquinol 8  (cytosol)
   Genes: WP_068838444.1 or WP_068839903.1 or WP_082815089.1

32. Thiamin pyrophosphatase, EC 3.6.1.15
   H2O + Thiamine diphosphate → H+ + Phosphate + Thiamin monophosphate  (cytosol)
   Genes: WP_068839516.1

33. Thiazole phosphate synthesis
   ATP + Dehydroglycine + 1-deoxy-D-xylulose 5-phosphate + H+ + IscS with bound sulfur + NADPH → 4-Methyl-5-(2-phosphoethyl)-thiazole + AMP + CO2 + 2 H2O + IscS sulfur acceptor protein + NADP+ + Diphosphate  (cytosol)

34. ISC Cysteine desulfuration
   L-Cysteine + IscS sulfur acceptor protein → L-Alanine + IscS with bound sulfur  (cytosol)
   Genes: WP_068836685.1 or WP_068837383.1

35. ISC [2Fe-2S] regeneration
   [2Fe-1S] desulfurated iron-sulfur cluster + IscS with bound sulfur + IscU scaffold protein → 4 H+ + IscS sulfur acceptor protein + IscU with bound [2Fe-2S] cluster  (cytosol)
   Genes: WP_068836685.1 and WP_068836686.1

36. ISC [2Fe-2S] Synthesis II
   FADH2 + 2 Fe2+ + 2 IscS with bound sulfur + IscU with bound [2Fe-2S] cluster → FAD + 6 H+ + 2 IscS sulfur acceptor protein + IscU with two bound [2Fe-2S] clusters  (cytosol)

37. ISC [4Fe-4S] Reduction
   FADH2 + 2 H+ + IscU with two bound [2Fe-2S] clusters → FAD + IscU with bound [4Fe-4S] cluster  (cytosol)
   Genes: WP_068836686.1

38. ISC [4Fe-4S] Transfer
   4 H+ + IscU with bound [4Fe-4S] cluster → [4Fe-4S] iron-sulfur cluster + IscU scaffold protein  (cytosol)
   Genes: WP_068836686.1 and WP_068839884.1

39. Iron-sulfur cluster damage (peroxide, spontaneous)
   2 [4Fe-4S] iron-sulfur cluster + 2 H+ + Hydrogen peroxide → 2 [3Fe-4S] damaged iron-sulfur cluster + 2 Fe3+ + 2 H2O  (cytosol)
   Genes: none (spontaneous)

40. Iron-sulfur cluster repair
   [3Fe-4S] damaged iron-sulfur cluster + Fe2+ → [4Fe-4S] iron-sulfur cluster  (cytosol)
   Genes: WP_068836314.1

41. Lipoate synthase
   [4Fe-4S] iron-sulfur cluster + 2 S-Adenosyl-L-methionine + H+ + NAD+ + Octanoate (protein bound) → [2Fe-2S] iron-sulfur cluster + 2 5'-Deoxyadenosine + 2 Fe2+ + Lipoate (protein bound) + 2 L-Methionine + NADH  (cytosol)
   Genes: WP_068840042.1

42. Biotin synthase
   [2Fe-2S] iron-sulfur cluster + S-Adenosyl-L-methionine + Dethiobiotin → [2Fe-1S] desulfurated iron-sulfur cluster + Biotin + 5'-Deoxyadenosine + H+ + L-Methionine  (cytosol)
   Genes: WP_068838916.1

43. Biotin synthase, EC 2.8.1.6
   Dethiobiotin + 2 Sulfur ⇌ Biotin + Hydrogen sulfide  (cytosol)

44. 5'-deoxyadenosine nuclosidase
   5'-Deoxyadenosine + H2O → 5'-deoxyribose + Adenine  (cytosol)

45. Ferrochelatase, EC 4.99.1.1
   Fe2+ + Protoporphyrin → 2 H+ + Protoheme  (cytosol)
   Genes: WP_068837380.1

46. Heme O synthase, EC 2.5.1.-
   Farnesyl diphosphate + H2O + Protoheme → Heme O + Diphosphate  (cytosol)
   Genes: WP_068838654.1

47. Sirohydrochlorin ferrochelatase, EC 4.99.1.4
   Fe2+ + Sirohydrochlorin → 3 H+ + Siroheme  (cytosol)
   Genes: WP_082815256.1 or WP_082815257.1

48. ISC [2Fe-2S] Transfer
   4 H+ + IscU with bound [2Fe-2S] cluster → [2Fe-2S] iron-sulfur cluster + IscU scaffold protein  (cytosol)
   Genes: WP_068836686.1 and WP_068839884.1

49. Gamma-glutamylcysteine synthetase, EC 6.3.2.2
   ATP + L-Cysteine + L-Glutamate → ADP + Gamma-L-Glutamyl-L-cysteine + H+ + Phosphate  (cytosol)

50. Glutathione synthetase, EC 6.3.2.3
   ATP + Gamma-L-Glutamyl-L-cysteine + Glycine → ADP + Reduced glutathione + H+ + Phosphate  (cytosol)
   Genes: WP_068837776.1

51. Glutathione oxidoreductase, EC 1.8.1.7
   Oxidized glutathione + H+ + NADPH ⇌ 2 Reduced glutathione + NADP+  (cytosol)

52. Glutamyl-tRNA synthetase, EC 6.1.1.24
   ATP + L-Glutamate + TRNA (Glu) → AMP + L-Glutamyl-tRNA(Glu) + Diphosphate  (cytosol)
   Genes: WP_068837461.1 or WP_068837806.1

53. Glutamyl-tRNA reductase, EC 1.2.1.70
   L-Glutamyl-tRNA(Glu) + H+ + NADPH → L-Glutamate 1-semialdehyde + NADP+ + TRNA (Glu)  (cytosol)
   Genes: WP_068837853.1 or WP_068839848.1

54. Glutamate-1-semialdehyde aminotransferase, EC 5.4.3.8
   L-Glutamate 1-semialdehyde ⇌ 5-Amino-4-oxopentanoate  (cytosol)
   Genes: WP_068839306.1

55. Porphobilinogen synthase, EC 4.2.1.24
   2 5-Amino-4-oxopentanoate → H+ + 2 H2O + Porphobilinogen  (cytosol)
   Genes: WP_068837928.1

56. Hydroxymethylbilane synthase, EC 4.3.1.8
   H2O + 4 Porphobilinogen → Hydroxymethylbilane + 4 Ammonium  (cytosol)
   Genes: WP_068840076.1

57. Uroporphyrinogen-III synthase, EC 4.2.1.75
   Hydroxymethylbilane → H2O + Uroporphyrinogen III  (cytosol)
   Genes: WP_068837583.1 or WP_082815256.1

58. Uroporphyrinogen methyltransferase, EC 2.1.1.107
   2 S-Adenosyl-L-methionine + Uroporphyrinogen III → 2 S-Adenosyl-L-homocysteine + Dihydrosirohydrochlorin + H+  (cytosol)
   Genes: WP_068838599.1 or WP_082815256.1 or WP_082815257.1

59. Sirohydrochlorin dehydrogenase (NAD), EC 1.3.1.76
   Dihydrosirohydrochlorin + NAD+ → H+ + NADH + Sirohydrochlorin  (cytosol)
   Genes: WP_082815256.1 or WP_082815257.1

60. Uroporphyrinogen decarboxylase (uroporphyrinogen III), EC 4.1.1.37
   4 H+ + Uroporphyrinogen III → 4 CO2 + Coproporphyrinogen III  (cytosol)
   Genes: WP_068836850.1

61. Coproporphyrinogen oxidase (O2 required), EC 1.3.3.3
   Coproporphyrinogen III + 2 H+ + O2 → 2 CO2 + 2 H2O + Protoporphyrinogen IX  (cytosol)
   Genes: WP_068837650.1 or WP_068839630.1

62. Protoporphyrinogen oxidase (aerobic), EC 1.3.3.4
   1.5 O2 + Protoporphyrinogen IX → 3 H2O + Protoporphyrin  (cytosol)
   Genes: WP_068839045.1 or WP_082815179.1

63. Oxygen Independent coproporphyrinogen-III oxidase, EC 1.3.99.22
   2 S-Adenosyl-L-methionine + Coproporphyrinogen III → 2 CO2 + 2 5'-Deoxyadenosine + 2 L-Methionine + Protoporphyrinogen IX  (cytosol)
   Genes: WP_068839850.1

64. O-Phospho-4-hydroxy-L-threonine:2-oxoglutarate aminotransferase, EC 2.6.1.52
   L-Glutamate + 2-Oxo-3-hydroxy-4-phosphobutanoate ⇌ 2-Oxoglutarate + O-Phospho-4-hydroxy-L-threonine  (cytosol)
   Genes: WP_068837040.1

65. 4-amino-2-methyl-5-phosphomethylpyrimidine synthetase
   5-amino-1-(5-phospho-D-ribosyl)imidazole + H2O → 4-Amino-2-methyl-5-phosphomethylpyrimidine + 2 Formate + 4 H+  (cytosol)
   Genes: WP_082815215.1

66. Phosphomethylpyrimidine kinase, EC 2.7.4.7
   4-Amino-2-methyl-5-phosphomethylpyrimidine + ATP → 2-Methyl-4-amino-5-hydroxymethylpyrimidine diphosphate + ADP  (cytosol)
   Genes: WP_068838323.1 or WP_082815214.1

67. 2-Methyl-4-amino-5-hydroxymethylpyrimidine diphosphatase
   2-Methyl-4-amino-5-hydroxymethylpyrimidine diphosphate + H2O → 4-Amino-2-methyl-5-phosphomethylpyrimidine + H+ + Phosphate  (cytosol)
   Genes: WP_068838013.1 or WP_068839516.1

68. 4-amino-2-methyl-5-phosphomethylpyrimidine synthetase
   5-amino-1-(5-phospho-D-ribosyl)imidazole + H2O + NAD+ → 4-Amino-2-methyl-5-phosphomethylpyrimidine + 2 Formate + 3 H+ + NADH  (cytosol)
   Genes: WP_082815215.1

69. Aspartate 1-decarboxylase, EC 4.1.1.15
   L-Aspartate + H+ → Beta-Alanine + CO2  (cytosol)
   Genes: WP_068837814.1 or WP_068839089.1

70. Pantothenate synthase, EC 6.3.2.1
   Beta-Alanine + ATP + (R)-Pantoate → AMP + H+ + (R)-Pantothenate + Diphosphate  (cytosol)
   Genes: WP_068837813.1

71. Pantothenate kinase, EC 2.7.1.33
   ATP + (R)-Pantothenate → D-4'-Phosphopantothenate + ADP + H+  (cytosol)
   Genes: WP_068837793.1 or WP_068838228.1

72. L-aspartate oxidase, EC 1.4.3.16
   L-Aspartate + O2 → H+ + Hydrogen peroxide + Iminoaspartate  (cytosol)

73. Quinolinate synthase, EC 2.5.1.72
   Dihydroxyacetone phosphate + Iminoaspartate → 2 H2O + Phosphate + Quinolinate  (cytosol)

74. Nicotinate-nucleotide diphosphorylase (carboxylating), EC 2.4.2.19
   2 H+ + 5-Phospho-alpha-D-ribose 1-diphosphate + Quinolinate → CO2 + Nicotinate D-ribonucleotide + Diphosphate  (cytosol)
   Genes: WP_068837680.1

75. Biotin synthase (ala-L producing)
   L-Cysteine + Dethiobiotin → L-Alanine + Biotin + 2 H+  (cytosol)
   Genes: WP_068838916.1

76. Biotin synthase, EC 2.8.1.6
   S-Adenosyl-L-methionine + Dethiobiotin + Sulfur → Biotin + 5'-Deoxyadenosine + H+ + L-Methionine  (cytosol)
   Genes: WP_068838916.1

77. 3,4-Dihydroxy-2-butanone-4-phosphate synthase, EC 4.1.99.12
   D-Ribulose 5-phosphate → 3,4-dihydroxy-2-butanone 4-phosphate + Formate + H+  (cytosol)
   Genes: WP_068836790.1

78. Riboflavin synthase, EC 2.5.1.78
   4-(1-D-Ribitylamino)-5-aminouracil + 3,4-dihydroxy-2-butanone 4-phosphate → 6,7-Dimethyl-8-(1-D-ribityl)lumazine + 2 H2O + Phosphate  (cytosol)
   Genes: WP_068839568.1 or WP_068840020.1 or (WP_068839568.1 and WP_068840020.1)

79. Riboflavin synthase, EC 2.5.1.9
   2 6,7-Dimethyl-8-(1-D-ribityl)lumazine → 4-(1-D-Ribitylamino)-5-aminouracil + Riboflavin  (cytosol)
   Genes: WP_068840020.1 or (WP_068839568.1 and WP_068840020.1)

80. Riboflavin kinase, EC 2.7.1.26
   ATP + Riboflavin → ADP + FMN + H+  (cytosol)
   Genes: WP_068839826.1

81. FMN adenylyltransferase, EC 2.7.7.2
   ATP + FMN + H+ → FAD + Diphosphate  (cytosol)
   Genes: WP_068839826.1

82. FMN reductase, EC 1.5.1.42
   FMN + H+ + NADH → Reduced FMN + NAD+  (cytosol)
   Genes: WP_068837948.1 or WP_068839684.1

83. FMN reductase, EC 1.5.1.39
   FMN + H+ + NADPH → Reduced FMN + NADP+  (cytosol)
   Genes: WP_068839684.1

84. 1-hydroxy-2-methyl-2-(E)-butenyl 4-diphosphate reductase (dmpp), EC 1.17.1.2
   H+ + 1-hydroxy-2-methyl-2-(E)-butenyl 4-diphosphate + NADH → Dimethylallyl diphosphate + H2O + NAD+  (cytosol)
   Genes: WP_068836658.1 or WP_068837103.1 or WP_068839815.1

85. Dimethylallyltranstransferase, EC 2.5.1.1
   Dimethylallyl diphosphate + Isopentenyl diphosphate → Geranyl diphosphate + Diphosphate  (cytosol)
   Genes: WP_068836630.1 or WP_068837766.1

86. Geranyltranstransferase, EC 2.5.1.10
   Geranyl diphosphate + Isopentenyl diphosphate → Farnesyl diphosphate + Diphosphate  (cytosol)
   Genes: WP_068836630.1 or WP_068837766.1

87. Octaprenyl pyrophosphate synthase, EC 2.5.1.90
   Farnesyl diphosphate + 5 Isopentenyl diphosphate → All-trans-Octaprenyl diphosphate + 5 Diphosphate  (cytosol)
   Genes: WP_068836630.1

88. Undecaprenyl diphosphate synthase, EC 2.5.1, 2.5.1.31, 2.5.1.
   Farnesyl diphosphate + 8 Isopentenyl diphosphate → 8 Diphosphate + Undecaprenyl diphosphate  (cytosol)
   Genes: WP_068837398.1

89. Erythrose 4-phosphate dehydrogenase, EC 1.2.1.72
   D-Erythrose 4-phosphate + H2O + NAD+ ⇌ 4-Phospho-D-erythronate + 2 H+ + NADH  (cytosol)
   Genes: WP_068836405.1

90. Erythronate 4-phosphate (4per) dehydrogenase, EC 1.1.1.290
   4-Phospho-D-erythronate + NAD+ ⇌ H+ + NADH + 2-Oxo-3-hydroxy-4-phosphobutanoate  (cytosol)

91. GDP diphosphokinase, EC 2.7.6.5
   ATP + GDP → AMP + H+ + Guanosine 3',5'-bis(diphosphate)  (cytosol)
   Genes: WP_068838667.1

92. Guanosine-3',5'-bis(diphosphate) 3'-diphosphatase, EC 3.1.7.2
   H2O + Guanosine 3',5'-bis(diphosphate) → GDP + Diphosphate  (cytosol)
   Genes: WP_068837385.1

93. Glutathione hydralase (periplasmic), EC 3.4.19, 3.4.19.13
   Reduced glutathione + H2O → Cys-Gly + L-Glutamate  (periplasm)
   Genes: WP_068839086.1

94. GTP cyclohydrolase I, EC 3.5.4.16
   GTP + H2O → 2-Amino-4-hydroxy-6-(erythro-1,2,3-trihydroxypropyl)dihydropteridine triphosphate + Formate + H+  (cytosol)
   Genes: WP_068838345.1

95. Dihydroneopterin triphosphate pyrophosphatase, EC 3.6.1.67
   2-Amino-4-hydroxy-6-(erythro-1,2,3-trihydroxypropyl)dihydropteridine triphosphate + H2O → Dihydroneopterin monophosphate + H+ + Diphosphate  (cytosol)
   Genes: WP_068836342.1 or WP_068836612.1 or WP_068839651.1

96. Dihydroneopterin monophosphate dephosphorylase, EC 3.6.1.-
   Dihydroneopterin monophosphate + H2O → Dihydroneopterin + Phosphate  (cytosol)
   Genes: WP_068836342.1 or WP_068836612.1 or WP_068839516.1

97. Dihydroneopterin aldolase reversible, EC 4.1.2.25
   Dihydroneopterin ⇌ 6-hydroxymethyl dihydropterin + Glycolaldehyde  (cytosol)
   Genes: WP_068839308.1

98. 6-hydroxymethyl-dihydropterin pyrophosphokinase, EC 2.7.6.3
   6-hydroxymethyl dihydropterin + ATP → 6-hydroxymethyl-dihydropterin pyrophosphate + AMP + H+  (cytosol)
   Genes: WP_068836632.1

99. GTP cyclohydrolase II (25drapp), EC 3.5.4.25
   GTP + 3 H2O → 2,5-Diamino-6-(ribosylamino)-4-(3H)-pyrimidinone 5'-phosphate + Formate + 2 H+ + Diphosphate  (cytosol)
   Genes: WP_068836790.1

100. Diaminohydroxyphosphoribosylaminopryrimidine deaminase (25drapp), EC 3.5.4.26
   2,5-Diamino-6-(ribosylamino)-4-(3H)-pyrimidinone 5'-phosphate + H+ + H2O → 5-Amino-6-(5'-phosphoribosylamino)uracil + Ammonium  (cytosol)
   Genes: WP_068837862.1

101. 5-amino-6-(5-phosphoribosylamino)uracil reductase, EC 1.1.1.193
   5-Amino-6-(5'-phosphoribosylamino)uracil + H+ + NADPH → 5-Amino-6-(5'-phosphoribitylamino)uracil + NADP+  (cytosol)
   Genes: WP_068837862.1 or (WP_068839568.1 and WP_068840020.1)

102. Pyrimidine phosphatase, EC 3.1.3.-
   5-Amino-6-(5'-phosphoribitylamino)uracil + H2O → 4-(1-D-Ribitylamino)-5-aminouracil + Phosphate  (cytosol)
   Genes: WP_068839568.1 and WP_068840020.1

103. GTP diphosphokinase, EC 2.7.6.5
   ATP + GTP → AMP + Guanosine 3'-diphosphate 5'-triphosphate + H+  (cytosol)
   Genes: WP_068838667.1

104. Guanosine 3'-diphosphate 5'-triphosphate 3'-diphosphatase, EC 3.1.7.2
   Guanosine 3'-diphosphate 5'-triphosphate + H2O → GTP + Diphosphate  (cytosol)
   Genes: WP_068837385.1

105. Hydroxymethylpyrimidine kinase (ATP), EC 2.7.1.49
   4-Amino-5-hydroxymethyl-2-methylpyrimidine + ATP → 4-Amino-2-methyl-5-phosphomethylpyrimidine + ADP + H+  (cytosol)
   Genes: WP_068838323.1 or WP_082815214.1

106. Isochorismate synthase, EC 5.4.4.2
   Chorismate ⇌ Isochorismate  (cytosol)
   Genes: WP_068836514.1

107. 1-hydroxy-2-methyl-2-(E)-butenyl 4-diphosphate reductase (ipdp), EC 1.17.1.2
   H+ + 1-hydroxy-2-methyl-2-(E)-butenyl 4-diphosphate + NADH → H2O + Isopentenyl diphosphate + NAD+  (cytosol)
   Genes: WP_068836658.1 or WP_068837103.1 or WP_068839815.1

108. Lipoyl(octanoyl) transferase
   H+ + Octanoyl-ACP (n-C8:0ACP) → Acyl carrier protein + Octanoate (protein bound)  (cytosol)
   Genes: WP_068837585.1

109. 3-methyl-2-oxobutanoate hydroxymethyltransferase, EC 2.1.2.11
   3-Methyl-2-oxobutanoate + H2O + 5,10-Methylenetetrahydrofolate → 2-Dehydropantoate + 5,6,7,8-Tetrahydrofolate  (cytosol)
   Genes: WP_068838355.1

110. 2-dehydropantoate 2-reductase, EC 1.1.1.169
   2-Dehydropantoate + H+ + NADPH → NADP+ + (R)-Pantoate  (cytosol)
   Genes: WP_068839559.1

111. NAD diphosphatase, EC 3.6.1.9
   H2O + NAD+ → AMP + 2 H+ + NMN  (cytosol)
   Genes: WP_068836263.1 or WP_068838877.1

112. Nicotinamide-nucleotide adenylyltransferase, EC 2.7.7.18
   ATP + H+ + NMN → NAD+ + Diphosphate  (cytosol)
   Genes: WP_068838114.1

113. NAD kinase, EC 2.7.1.23
   ATP + NAD+ → ADP + H+ + NADP+  (cytosol)
   Genes: WP_068837401.1

114. NAD synthase (nh3), EC 6.3.1.5
   ATP + Deamino-NAD+ + Ammonium → AMP + H+ + NAD+ + Diphosphate  (cytosol)
   Genes: WP_068838507.1

115. Nicotinamidase, EC 3.5.1.19
   H2O + Nicotinamide → Nicotinate + Ammonium  (cytosol)
   Genes: WP_068838698.1 or WP_068839228.1

116. Nicotinic acid mononucleotide pyrophosphorylase, EC 6.3.4.21
   ATP + H2O + Nicotinate + 5-Phospho-alpha-D-ribose 1-diphosphate → ADP + Nicotinate D-ribonucleotide + Phosphate + Diphosphate  (cytosol)
   Genes: WP_068836697.1

117. Phosphopantothenoylcysteine decarboxylase, EC 4.1.1.36
   N-((R)-4-Phosphopantothenoyl)-L-cysteine + H+ → CO2 + Pantetheine 4'-phosphate  (cytosol)

118. Pantetheine-phosphate adenylyltransferase, EC 2.7.7.3
   ATP + H+ + Pantetheine 4'-phosphate → Dephospho-CoA + Diphosphate  (cytosol)
   Genes: WP_068839514.1

119. Dephospho-CoA kinase, EC 2.7.1.24
   ATP + Dephospho-CoA → ADP + CoA + H+  (cytosol)
   Genes: WP_068837847.1

120. Ribosylnicotinamide kinase, EC 2.7.1.22
   ATP + N Ribosylnicotinamide C11H15N2O5 → ADP + H+ + NMN  (cytosol)
   Genes: WP_068836918.1

121. Tyrosine lyase, EC 4.1.99.19
   S-Adenosyl-L-methionine + NADPH + L-Tyrosine → P-Cresol + 5'-Deoxyadenosine + Dehydroglycine + H+ + L-Methionine + NADP+  (cytosol)
   Genes: WP_068838322.1